Fatty acid biosynthesis in Phaeocystidibacter marisrubri

Class: Lipid metabolism. Proteins placed by automatic annotation (unreviewed entries).

Member: beta-ketoacyl-[acyl-carrier-protein] synthase III (EC 2.3.1.180). Genes: fabH (F8C82_11625, A0A6L3ZG01), fabH (F8C82_06510, A0A6L3ZK61)
  malonyl-[ACP] + acetyl-CoA + H(+) = 3-oxobutanoyl-[ACP] + CO2 + CoA [RHEA:12080]
Member: 3-oxoacyl-[acyl-carrier-protein] reductase (EC 1.1.1.100). Genes: fabG (F8C82_05260, A0A6L3ZJI3)
  a (3R)-hydroxyacyl-[ACP] + NADP(+) = a 3-oxoacyl-[ACP] + NADPH + H(+) [RHEA:17397]
Member: beta-ketoacyl-[acyl-carrier-protein] synthase I (EC 2.3.1.41); beta-ketoacyl-[acyl-carrier-protein] synthase II (EC 2.3.1.179). Genes: fabF (F8C82_12615, A0A6L3ZGH2)
  a fatty acyl-[ACP] + malonyl-[ACP] + H(+) = a 3-oxoacyl-[ACP] + holo-[ACP] + CO2 [RHEA:22836]
  (9Z)-hexadecenoyl-[ACP] + malonyl-[ACP] + H(+) = 3-oxo-(11Z)-octadecenoyl-[ACP] + holo-[ACP] + CO2 [RHEA:55040]
Other members. Genes: accB (F8C82_11620, A0A6L3ZFD1), acpP (F8C82_12620, A0A6L3ZGC4)
